Galactose metabolism in Streptococcus agalactiae 2603V/R

Class: Carbohydrate metabolism. Proteins placed by automatic annotation (unreviewed entries).

Member: UDP-glucose 4-epimerase (EC 5.1.3.2). Genes: galE (SAG1923, Q8DXC8)
  UDP-alpha-D-glucose = UDP-alpha-D-galactose [RHEA:22168]
